One subsystem of EMBL GEMs Nocardia higoensis NBRC 100133, a genome-scale metabolic model of Nocardia higoensis NBRC 100133: 3 reactions and 1 gene.
The model file names no subsystems; reactions are grouped by the subsystem or pathway that their identifiers have in BiGG, VMH, KEGG or MetaCyc, so a group may be only a fragment of its pathway.

1. Cyanate transport via proton symport
   Cyanate [extracellular space] + H+ [extracellular space] → Cyanate [cytosol] + H+ [cytosol]

2. 3-hydroxycinnamic acid transport via proton symport, reversible
   3-hydroxycinnamic acid [extracellular space] + H+ [extracellular space] ⇌ 3-hydroxycinnamic acid [cytosol] + H+ [cytosol]
   Genes: WP_040799077.1

3. 3-(3-hydroxyphenyl)propionate transport via proton symport, reversible
   3-(3-hydroxy-phenyl)propionate [extracellular space] + H+ [extracellular space] ⇌ 3-(3-hydroxy-phenyl)propionate [cytosol] + H+ [cytosol]
   Genes: WP_040799077.1

Subsystem: Putative Transporters